A KEGG organism pathway
Organism: Burkholderia oklahomensis EO147 (Prokaryotes > Bacteria > Betaproteobacteria > Burkholderia)
Derived from the reference map by orthology, which does not show that the pathway is active here.

Reactions
trans,trans-Farnesyl diphosphate => Presqualene diphosphate. 2 trans,trans-Farnesyl diphosphate <=> Diphosphate + Presqualene diphosphate (R00702, EC 2.5.1.21). Catalysed by farnesyl-diphosphate farnesyltransferase: DM82_4236.
Presqualene diphosphate => Squalene. Presqualene diphosphate + NADPH + H+ <=> Diphosphate + Squalene + NADP+ (R02872, EC 2.5.1.21). Catalysed by farnesyl-diphosphate farnesyltransferase: DM82_4236.

The pathway described above: Steroid biosynthesis - Burkholderia oklahomensis EO147
KEGG pathway bok00100
Class: Metabolism > Lipid metabolism
